L-threonine biosynthesis in Asanoa hainanensis

Class: Amino-acid biosynthesis. Proteins placed by automatic annotation (unreviewed entries).

Sub-pathway: L-threonine from L-aspartate
Step 1 of 5: aspartate kinase (EC 2.7.2.4). Genes: SAMN05421812_11929 (A0A239PE92)
  L-aspartate + ATP = 4-phospho-L-aspartate + ADP [RHEA:23776]
Step 2 of 5: aspartate-semialdehyde dehydrogenase (EC 1.2.1.11). Genes: asd (SAMN05421812_11928, A0A239PDB1), asd (SAMN05421812_12075, A0A239PDS2)
  L-aspartate 4-semialdehyde + phosphate + NADP(+) = 4-phospho-L-aspartate + NADPH + H(+) [RHEA:24284]
Step 3 of 5: homoserine dehydrogenase (EC 1.1.1.3). Genes: SAMN05421812_103166 (A0A239JXI6)
  L-homoserine + NAD(+) = L-aspartate 4-semialdehyde + NADH + H(+) [RHEA:15757]
  L-homoserine + NADP(+) = L-aspartate 4-semialdehyde + NADPH + H(+) [RHEA:15761]
Step 4 of 5: homoserine kinase (EC 2.7.1.39). Genes: thrB (SAMN05421812_103158, A0A239JW49)
  L-homoserine + ATP = O-phospho-L-homoserine + ADP + H(+) [RHEA:13985]
Step 5 of 5: threonine synthase (EC 4.2.3.1). Genes: SAMN05421812_103163 (A0A239JW15)
  O-phospho-L-homoserine + H2O = L-threonine + phosphate [RHEA:10840]
